Organism: Hyphomicrobium nitrativorans NL23. Proteins placed by automatic annotation (unreviewed entries).

Sub-pathway: L-histidine from 5-phospho-alpha-D-ribose 1-diphosphate
Step 1 of 9: ATP phosphoribosyltransferase (EC 2.4.2.17). Genes: hisG (W911_01055, V5SBB6)
  1-(5-phospho-beta-D-ribosyl)-ATP + diphosphate = 5-phospho-alpha-D-ribose 1-diphosphate + ATP [RHEA:18473]
Step 2 of 9: phosphoribosyl-ATP diphosphatase (EC 3.6.1.31). Genes: hisE (W911_01940, V5SBM7)
  1-(5-phospho-beta-D-ribosyl)-ATP + H2O = 1-(5-phospho-beta-D-ribosyl)-5'-AMP + diphosphate + H(+) [RHEA:22828]
Step 3 of 9: phosphoribosyl-AMP cyclohydrolase (EC 3.5.4.19); phosphoribosyl-ATP diphosphatase (EC 3.6.1.31). Genes: hisI (W911_12275, V5SEQ0)
  1-(5-phospho-beta-D-ribosyl)-5'-AMP + H2O = 1-(5-phospho-beta-D-ribosyl)-5-[(5-phospho-beta-D-ribosylamino)methylideneamino]imidazole-4-carboxamide [RHEA:20049]
  1-(5-phospho-beta-D-ribosyl)-ATP + H2O = 1-(5-phospho-beta-D-ribosyl)-5'-AMP + diphosphate + H(+) [RHEA:22828]
Step 4 of 9: 1-(5-phosphoribosyl)-5-[(5-phosphoribosylamino)methylideneamino]imidazole-4-carboxamide isomerase (EC 5.3.1.16). Genes: hisA (W911_00790, V5S9E9)
  1-(5-phospho-beta-D-ribosyl)-5-[(5-phospho-beta-D-ribosylamino)methylideneamino]imidazole-4-carboxamide = 5-[(5-phospho-1-deoxy-D-ribulos-1-ylimino)methylamino]-1-(5-phospho-beta-D-ribosyl)imidazole-4-carboxamide [RHEA:15469]
Step 5 of 9: imidazole glycerol-phosphate synthase (EC 4.3.2.10). Genes: hisF (W911_00785, V5S9Y3)
  5-[(5-phospho-1-deoxy-D-ribulos-1-ylimino)methylamino]-1-(5-phospho-beta-D-ribosyl)imidazole-4-carboxamide + L-glutamine = D-erythro-1-(imidazol-4-yl)glycerol 3-phosphate + 5-amino-1-(5-phospho-beta-D-ribosyl)imidazole-4-carboxamide + L-glutamate + H(+) [RHEA:24793]
Step 5 of 9: imidazole glycerol-phosphate synthase (EC 4.3.2.10); glutaminase (EC 3.5.1.2). Genes: hisH (W911_00815, V5S9F4)
  5-[(5-phospho-1-deoxy-D-ribulos-1-ylimino)methylamino]-1-(5-phospho-beta-D-ribosyl)imidazole-4-carboxamide + L-glutamine = D-erythro-1-(imidazol-4-yl)glycerol 3-phosphate + 5-amino-1-(5-phospho-beta-D-ribosyl)imidazole-4-carboxamide + L-glutamate + H(+) [RHEA:24793]
  L-glutamine + H2O = L-glutamate + NH4(+) [RHEA:15889]
Step 6 of 9: imidazoleglycerol-phosphate dehydratase (EC 4.2.1.19). Genes: hisB (W911_00825, V5SAM0)
  D-erythro-1-(imidazol-4-yl)glycerol 3-phosphate = 3-(imidazol-4-yl)-2-oxopropyl phosphate + H2O [RHEA:11040]
Step 7 of 9: histidinol-phosphate transaminase (EC 2.6.1.9). Genes: hisC (W911_02895, V5SC40)
  L-histidinol phosphate + 2-oxoglutarate = 3-(imidazol-4-yl)-2-oxopropyl phosphate + L-glutamate [RHEA:23744]
Step 8 of 9: histidinol-phosphatase (EC 3.1.3.15). Genes: W911_15355 (V5SFZ7)
  L-histidinol phosphate + H2O = L-histidinol + phosphate [RHEA:14465]
Step 9 of 9: histidinol dehydrogenase (EC 1.1.1.23). Genes: hisD (W911_00325, V5S8V3)
  L-histidinol + 2 NAD(+) + H2O = L-histidine + 2 NADH + 3 H(+) [RHEA:20641]

Pathway: L-histidine biosynthesis (amino-acid biosynthesis) in Hyphomicrobium nitrativorans NL23.
